Tetrahydrofolate interconversion in Roseiconus nitratireducens

Class: One-carbon metabolism. Proteins placed by automatic annotation (unreviewed entries).

Member: glycine hydroxymethyltransferase (EC 2.1.2.1). Genes: glyA (FYK55_11220, A0A5M6DCD6)
  (6R)-5,10-methylene-5,6,7,8-tetrahydrofolate + glycine + H2O = (6S)-5,6,7,8-tetrahydrofolate + L-serine [RHEA:15481]
Member: methylenetetrahydrofolate reductase (NADH) (EC 1.5.1.54); methylenetetrahydrofolate reductase [NAD(P)H] (EC 1.5.1.20). Genes: metF (FYK55_23795, A0A5M6CXD7)
  (6S)-5-methyl-5,6,7,8-tetrahydrofolate + NAD(+) = (6R)-5,10-methylene-5,6,7,8-tetrahydrofolate + NADH + H(+) [RHEA:19821]
Member: methenyltetrahydrofolate cyclohydrolase (EC 3.5.4.9); methylenetetrahydrofolate dehydrogenase (NADP(+)) (EC 1.5.1.5). Genes: folD (FYK55_06485, A0A5M6DCL3)
  (6R)-5,10-methenyltetrahydrofolate + H2O = (6R)-10-formyltetrahydrofolate + H(+) [RHEA:23700]
  (6R)-5,10-methylene-5,6,7,8-tetrahydrofolate + NADP(+) = (6R)-5,10-methenyltetrahydrofolate + NADPH [RHEA:22812]
